L-methionine biosynthesis via de novo pathway in Brevundimonas naejangsanensis

Class: Amino-acid biosynthesis. Proteins placed by automatic annotation (unreviewed entries).

Sub-pathway: L-homoserine from L-aspartate
Step 1 of 3: aspartate kinase (EC 2.7.2.4). Genes: DA69_11210 (A0A172Y7S3), D8I30_06450 (A0A494RIK7)
  L-aspartate + ATP = 4-phospho-L-aspartate + ADP [RHEA:23776]
Step 2 of 3: aspartate-semialdehyde dehydrogenase (EC 1.2.1.11). Genes: asd (DA69_11875, A0A172Y840), asd (D8I30_04900, A0A494RKV5)
  L-aspartate 4-semialdehyde + phosphate + NADP(+) = 4-phospho-L-aspartate + NADPH + H(+) [RHEA:24284]

Sub-pathway: L-methionine from L-homocysteine (MetH route)
Step 1 of 1: methionine synthase (EC 2.1.1.13). Genes: DA69_03490 (A0A172Y3V9), D8I30_11335 (A0A494RNJ6)
  (6S)-5-methyl-5,6,7,8-tetrahydrofolate + L-homocysteine = (6S)-5,6,7,8-tetrahydrofolate + L-methionine [RHEA:11172]

Not placed at a step:
Other members. Genes: DA69_09035 (A0A172Y6V4), D8I30_02095 (A0A494RHZ2)
